Organism: Mus musculus (translated from human by orthology)

Regulation collected from pathway and interaction resources:
Ikbkb activates [this gene product] [PhosphoSite, SIGNOR, iPTMnet; PMID 31009856]
Tbk1 (Serine/threonine-protein kinase TBK1) acts on [this gene product] [PhosphoSite; PMID 32298923]
Signalling regulators without a cited paper, each acts on [this gene product]: Ikbke [PhosphoSite]
Binding partners, no direction known: Elob [HINT, HPRD, SPIKE; PMID 12559969, 33961781, 16189514]; Eloc [HINT, Lit-BM-17, SPIKE; PMID 12559969, 19159283, 33961781, 21988832, 24337577, 16189514]

Target: Asb8
Identifier: A0A0R4J1W1